FMN biosynthesis in Francisella frigiditurris

Class: Cofactor biosynthesis. Proteins placed by automatic annotation (unreviewed entries).

Sub-pathway: FMN from riboflavin (ATP route)
Step 1 of 1: riboflavin kinase (EC 2.7.1.26); FAD synthase (EC 2.7.7.2). Genes: ribF (KX01_19, A0A1J0KSY4)
  riboflavin + ATP = FMN + ADP + H(+) [RHEA:14357]
  FMN + ATP + H(+) = FAD + diphosphate [RHEA:17237]
